cokagem C.okamuranus carotenoid curated: L-tryptophan degradation XI (mammalian, via kynurenine)
Organism: Cladosiphon okamuranus
4 reactions and 8 genes.

- L-kynurenine + 2-oxoglutarate <=> L-glutamate + 4-(2-aminophenyl)-2,4-dioxobutanoate in the cytosol. kynurenine-oxoglutarate transaminase, encoded by (g5970.t1) or (g14629.t1).
- 3-hydroxy-L-kynurenine + 2-oxoglutarate <=> 4-(2-amino-3-hydroxyphenyl)-2,4-dioxobutanoate + L-glutamate in the cytosol. 3-hydroxy-L-kynurenine-oxoglutarate transaminase, encoded by (g5970.t1) or (g14629.t1).
- oxygen + NADPH + H+ + L-kynurenine => H2O + 3-hydroxy-L-kynurenine + NADP+ in the cytosol. kynurenine 3-monooxygenase, encoded by (g15032.t1) or (g10773.t1) or (g13916.t1) or (g8078.t1) or (g8078.t2).
- L-tryptophan + oxygen => N-formylkynurenine in the cytosol. tryptophan 2,3-dioxygenase, encoded by g6089.t1.